Nucleotide interconversion in Treponema succinifaciens DSM 2489
Subsystem of AGORA2 Treponema succinifaciens DSM 2489, a genome-scale metabolic model of Treponema succinifaciens DSM 2489, version 2.01. It holds 43 reactions and 39 genes.

reaction | equation | compartment | EC | gene rule | PMID
Adenylate Kinase | AMP + ATP <=> 2 ADP | cytosol | 2.7.4.3 | (TRESU_RS07685_CDS_1 or TRESU_RS07685) or TRESU_RS10865_CDS_1 | -
Adenylate Cyclase | ATP => 3,5-cyclic AMP(1-) + Diphosphate | cytosol | 4.6.1.1 | (TRESU_RS14320 or TRESU_RS11950 or TRESU_RS01115_CDS_1) or (TRESU_RS14320 or TRESU_RS11950 or TRESU_RS01115_CDS_1) | -
Adenosine Kinase | Adenosine + ATP => ADP + AMP + H+ | cytosol | 2.7.1.20, 2.7.1.74 | TRESU_RS02320_CDS_1 or coaE | -
ADPribose Diphosphatase | ADPribose + H2O => AMP + 2 H+ + alpha-D-Ribose 5-phosphate | cytosol | 3.6.1.13 | TRESU_RS09635 | -
Adenylosuccinate Synthase | L-aspartate + GTP + IMP => N6-(1,2-Dicarboxyethyl)-AMP + GDP + 2 H+ + phosphate | cytosol | 6.3.4.4 | purA | -
3, 5-Bisphosphate Nucleotidase | H2O + adenosine 3,5-bismonophosphate(4-) => AMP + phosphate | cytosol | 3.1.3.7, 3.1.3.97 | - | -
ATPcytidine 5-Phosphotransferase | ATP + Cytidine => ADP + CMP + H+ | cytosol | 2.7.1.213, 2.7.1.48 | TRESU_RS05735_CDS_1 or TRESU_RS05735 | -
cytidine kinase (GTP) | Cytidine + GTP => CMP + GDP + H+ | cytosol | 2.7.1.213, 2.7.1.48 | TRESU_RS05735 or TRESU_RS05735_CDS_1 | -
Cytidylate Kinase (CMP) | ATP + CMP <=> ADP + CDP | cytosol | 2.7.4.14, 2.7.4.25 | TRESU_RS00225 or TRESU_RS06530_CDS_1 or cmk | -
Nucleoside-Diphosphate Kinase (ATP:CDP) | ATP + CDP <=> ADP + CTP | cytosol | 2.7.4.6 | ndk or TRESU_RS02095_CDS_1 | -
ribonucleoside-triphosphate reductase (CTP) | CTP + Reduced thioredoxin => dCTP + H2O + Oxidized thioredoxin | cytosol | 1.17.4.2 | nrdD | -
Nucleoside-Diphosphate Kinase (ATP:dCDP) | ATP + dCDP <=> ADP + dCTP | cytosol | 2.7.4.6 | ndk or TRESU_RS02095_CDS_1 | -
Cytidylate Kinase (dCMP) | ATP + dCMP <=> ADP + dCDP | cytosol | 2.7.4.13, 2.7.4.14, 2.7.4.25 | cmk or TRESU_RS00225 or TRESU_RS06530_CDS_1 | -
Deoxyadenosine Deaminase | 2-deoxyadenosine + H2O + H+ => Deoxyinosine + Ammonium | cytosol | 3.5.4.4 | TRESU_RS09120_CDS_1 or add | -
Deoxyuridine Phosphorylase | Deoxyuridine + phosphate <=> 2-Deoxy-D-ribose 1-phosphate + uracil | cytosol | 2.4.2.1, 2.4.2.2, 2.4.2.3, 2.4.2.4 | deoD or TRESU_RS05495 or TRESU_RS09410_CDS_1 | -
IMP Dehydrogenase | H2O + IMP + NAD+ => H+ + NADH + Xanthosine 5-phosphate | cytosol | 1.1.1.205 | TRESU_RS12385 or TRESU_RS10935 | -
GMP Synthase | ATP + L-glutamine + H2O + Xanthosine 5-phosphate => AMP + L-glutamate + GMP + 2 H+ + Diphosphate | cytosol | 6.3.5.2 | guaA | -
Guanylate Kinase (GMP:ATP) | ATP + GMP <=> ADP + GDP | cytosol | 2.7.4.8 | - | -
Nucleoside-Diphosphate Kinase (ATP:GDP) | ATP + GDP <=> ADP + GTP | cytosol | 2.7.4.6 | ndk or TRESU_RS02095_CDS_1 | -
Nucleoside-Diphosphate Kinase (ATP:DIDP) | ATP + dIDP <=> ADP + dITP(4-) | cytosol | 2.7.4.6 | TRESU_RS02095_CDS_1 | -
Nucleoside-Diphosphate Kinase (ATP:UDP) | ATP + UDP <=> ADP + UTP | cytosol | 2.7.4.6 | ndk or TRESU_RS02095_CDS_1 | -
CTP Synthase (NH3) | ATP + Ammonium + UTP => ADP + CTP + 2 H+ + phosphate | cytosol | 6.3.4.2 | (TRESU_RS01085_CDS_1 or TRESU_RS01085) or (TRESU_RS04910_CDS_1 or TRESU_RS04910) | -
UTPcytidine 5-phosphotransferase | Cytidine + UTP => CMP + H+ + UDP | cytosol | 2.7.1.48 | TRESU_RS05735_CDS_1 or TRESU_RS05735 | -
ribonucleoside-triphosphate reductase (UTP) | Reduced thioredoxin + UTP => dUTP + H2O + Oxidized thioredoxin | cytosol | 1.17.4.2 | nrdD | -
Nucleoside-Diphosphate Kinase (ATP:dUDP) | ATP + dUDP <=> ADP + dUTP | cytosol | 2.7.4.6 | ndk or TRESU_RS02095_CDS_1 | -
Nucleoside-Diphosphate Kinase (ATP:dGDP) | ATP + dGDP <=> ADP + dGTP | cytosol | 2.7.4.6 | ndk or TRESU_RS02095_CDS_1 | -
Nucleoside triphosphate tripolyhydrolase | dGTP + H2O => Deoxyguanosine + triphosphate(5-) | cytosol | 3.1.5.1 | TRESU_RS03205 or TRESU_RS07425 | -
adenylate kinase (Inorganic triphosphate) | AMP + triphosphate(5-) <=> ADP + Diphosphate | cytosol | 2.7.4.3 | TRESU_RS07685 or TRESU_RS07685_CDS_1 | -
Purine-Nucleoside Phosphorylase (Adenosine) | Adenosine + phosphate <=> Adenine + alpha-D-Ribose 1-phosphate | cytosol | 2.4.2.1 | deoD or TRESU_RS09410_CDS_1 | -
adenine deaminase | Adenine + H2O + H+ => Hypoxanthine + Ammonium | cytosol | 3.5.4.2 | TRESU_RS05215_CDS_1 or ade | -
Purine-Nucleoside Phosphorylase (Xanthosine) | phosphate + xanthosine <=> alpha-D-Ribose 1-phosphate + Xanthine | cytosol | 2.4.2.-, 2.4.2.1 | deoD or TRESU_RS09410_CDS_1 | -
ribonucleoside-triphosphate reductase (ATP) | ATP + Reduced thioredoxin => dATP + H2O + Oxidized thioredoxin | cytosol | 1.17.4.2 | nrdD | -
Nucleoside-Diphosphate Kinase (ATP:dADP) | ATP + dADP <=> ADP + dATP | cytosol | 2.7.4.6 | ndk or TRESU_RS02095_CDS_1 | -
ribonucleoside-triphosphate reductase (GTP) | GTP + Reduced thioredoxin => dGTP + H2O + Oxidized thioredoxin | cytosol | 1.17.4.2 | nrdD | -
thymidylate synthase  (Flavin-dependent, NAD) | dUMP + FADH2 + 5,10-Methylenetetrahydrofolate => dTMP + FAD + 5,6,7,8-Tetrahydrofolate | cytosol | 2.1.1.148 | TRESU_RS11815_CDS_1 | -
DTMP Kinase | ATP + dTMP => ADP + dTDP | cytosol | 2.7.4.12, 2.7.4.13, 2.7.4.9 | tmk or TRESU_RS09370_CDS_1 | -
Nucleoside-Diphosphate Kinase (ATP:dTDP) | ATP + dTDP <=> ADP + dTTP | cytosol | 2.7.4.6 | ndk or TRESU_RS02095_CDS_1 | -
UMP Kinase | ATP + UMP <=> ADP + UDP | cytosol | 2.7.4.14, 2.7.4.22, 2.7.4.4 | pyrH or (TRESU_RS07685 or TRESU_RS07685_CDS_1) | -
ATP:dUMP Phosphotransferase | ATP + dUMP <=> ADP + dUDP | cytosol | 3.2.1.18 | pyrH or TRESU_RS09370_CDS_1 | -
ATP:AMP Phosphotransferase Ec:2.7.4.11 | ATP + dAMP(2-) <=> ADP + dADP | cytosol | 2.7.4.11 | (TRESU_RS07685_CDS_1 or TRESU_RS07685) or TRESU_RS10865_CDS_1 | -
Guanosine Aminohydrolase | Guanosine + H2O + H+ <=> Ammonium + xanthosine | cytosol | 3.5.4.15 | hisIE | -
ITPcytidine 5-phosphotransferase | Cytidine + ITP(3-) => CMP + H+ + IDP(3-) | cytosol | 2.7.4.14 | cmk or TRESU_RS06530_CDS_1 or TRESU_RS00225 | -
Nucleoside-Diphosphate Kinase (ATP:IDP) | ATP + IDP(3-) <=> ADP + ITP(3-) | cytosol | 2.7.4.6 | ndk or TRESU_RS02095_CDS_1 | -

Genes: TRESU_RS05215_CDS_1, ade, TRESU_RS07685_CDS_1, TRESU_RS07685, TRESU_RS10865_CDS_1, TRESU_RS14320, TRESU_RS11950, TRESU_RS01115_CDS_1, TRESU_RS02320_CDS_1, coaE, TRESU_RS09635, purA, TRESU_RS01085_CDS_1, TRESU_RS01085, TRESU_RS04910_CDS_1, TRESU_RS04910, TRESU_RS05735_CDS_1, TRESU_RS05735, cmk, TRESU_RS06530_CDS_1, TRESU_RS00225, TRESU_RS09120_CDS_1, add, tmk, TRESU_RS09370_CDS_1, deoD, TRESU_RS05495, TRESU_RS09410_CDS_1, guaA, TRESU_RS12385, TRESU_RS10935, ndk, TRESU_RS02095_CDS_1, TRESU_RS03205, TRESU_RS07425, nrdD, TRESU_RS11815_CDS_1, pyrH, hisIE